# Fatty acid biosynthesis - Methanobacterium alkalithermotolerans
KEGG pathway meme00061
Organism: Methanobacterium alkalithermotolerans (Prokaryotes > Archaea > Methanobacteriota > Methanobacterium)
Derived from the reference map by orthology, which does not show that the pathway is active here.
Class: Metabolism > Lipid metabolism

[Reactions]
- Hexadecanoic acid => Palmitoyl-CoA. ATP + Hexadecanoic acid + CoA <=> AMP + Palmitoyl-CoA + Diphosphate (R01280, EC 6.2.1.3). Catalysed by long-chain-fatty-acid---CoA ligase: HYG87_07295.
- Long-chain fatty acid => Long-chain acyl-CoA. ATP + Long-chain fatty acid + CoA <=> AMP + Diphosphate + Long-chain acyl-CoA (R00390, EC 6.2.1.3). Catalysed by long-chain-fatty-acid---CoA ligase: HYG87_07295.

[Modules complete in this genome]
- beta-Oxidation, acyl-CoA synthesis (M00086)
